Purine and Pyrimidine Biosynthesis in Isobaculum melis DSM 13760
Subsystem of EMBL GEMs Isobaculum melis DSM 13760, a genome-scale metabolic model of Isobaculum melis DSM 13760. It holds 22 reactions and 14 genes.
The model file names no subsystems; reactions are grouped by the subsystem or pathway that their identifiers have in BiGG, VMH, KEGG or MetaCyc, so a group may be only a fragment of its pathway.

reaction | equation | compartment | EC | gene rule | PMID
Phosphoribosylaminoimidazole carboxylase (mutase rxn) | 5-amino-1-(5-phospho-D-ribosyl)imidazole-4-carboxylate ⇌ 5-phosphoribosyl-5-carboxyaminoimidazole | cytosol | 5.4.99.18 | - | -
Aminoimidazole riboside kinase | ATP + Aminoimidazole-riboside → ADP + 5-amino-1-(5-phospho-D-ribosyl)imidazole + H+ | cytosol | - | - | -
Phosphoribosylaminoimidazole carboxylase | 5-amino-1-(5-phospho-D-ribosyl)imidazole + ATP + Bicarbonate → 5-phosphoribosyl-5-carboxyaminoimidazole + ADP + H+ + Phosphate | cytosol | 6.3.4.18 | WP_092649771.1 | -
Aspartate carbamoyltransferase | L-Aspartate + Carbamoyl phosphate → N-Carbamoyl-L-aspartate + H+ + Phosphate | cytosol | 2.1.3.2 | WP_092652406.1 | -
Dihydroorotase | (S)-Dihydroorotate + H2O ⇌ N-Carbamoyl-L-aspartate + H+ | cytosol | 3.5.2.3 | WP_092652404.1 | -
CTP synthase (glutamine) | ATP + L-Glutamine + H2O + UTP → ADP + CTP + L-Glutamate + 2 H+ + Phosphate | cytosol | 6.3.4.2 | WP_092653669.1 | -
Dihydoorotic acid dehydrogenase  irreversible | (S)-Dihydroorotate + O2 → Hydrogen peroxide + Orotate | cytosol | 1.3.99.11 | WP_092652396.1 and WP_092652398.1 | -
Orotate phosphoribosyltransferase | Orotidine 5'-phosphate + Diphosphate ⇌ Orotate + 5-Phospho-alpha-D-ribose 1-diphosphate | cytosol | 2.4.2.10 | WP_092652392.1 | -
Glutamine phosphoribosyldiphosphate amidotransferase | L-Glutamine + H2O + 5-Phospho-alpha-D-ribose 1-diphosphate → L-Glutamate + Diphosphate + 5-Phospho-beta-D-ribosylamine | cytosol | 2.4.2.14 | - | -
Phosphoribosylglycinamide synthase | ATP + Glycine + 5-Phospho-beta-D-ribosylamine ⇌ ADP + N1-(5-Phospho-D-ribosyl)glycinamide + H+ + Phosphate | cytosol | 6.3.4.13 | - | -
GAR transformylase-T | ATP + Formate + N1-(5-Phospho-D-ribosyl)glycinamide → ADP + N2-Formyl-N1-(5-phospho-D-ribosyl)glycinamide + H+ + Phosphate | cytosol | 2.1.2.- | - | -
Phosphoribosylformylglycinamidine synthase | ATP + N2-Formyl-N1-(5-phospho-D-ribosyl)glycinamide + L-Glutamine + H2O → ADP + 2-(Formamido)-N1-(5-phospho-D-ribosyl)acetamidine + L-Glutamate + H+ + Phosphate | cytosol | 6.3.5.3 | - | -
Orotidine-5'-phosphate decarboxylase | H+ + Orotidine 5'-phosphate → CO2 + UMP | cytosol | 4.1.1.23 | WP_092652394.1 | -
Phosphoribosylaminoimidazolesuccinocarboxamide synthase | 5-amino-1-(5-phospho-D-ribosyl)imidazole-4-carboxylate + L-Aspartate + ATP → (S)-2-[5-Amino-1-(5-phospho-D-ribosyl)imidazole-4-carboxamido]succinate + ADP + H+ + Phosphate | cytosol | 6.3.2.6 | - | -
Adenylosuccinate lyase | (S)-2-[5-Amino-1-(5-phospho-D-ribosyl)imidazole-4-carboxamido]succinate ⇌ 5-Amino-1-(5-Phospho-D-ribosyl)imidazole-4-carboxamide + Fumarate | cytosol | 4.3.2.2 | WP_092649769.1 | -
Adenylsuccinate lyase | N6-(1,2-Dicarboxyethyl)-AMP ⇌ AMP + Fumarate | cytosol | 4.3.2.2 | WP_092649769.1 | -
Adenylosuccinate synthase | L-Aspartate + GTP + IMP → N6-(1,2-Dicarboxyethyl)-AMP + GDP + 2 H+ + Phosphate | cytosol | 6.3.4.4 | WP_092653369.1 | -
Guanylate kinase  GMPdATP | DATP + GMP ⇌ DADP + GDP | cytosol | 2.7.4.8 | WP_092650643.1 | -
GMP reductase | GMP + 2 H+ + NADPH → IMP + NADP+ + Ammonium | cytosol | 1.7.1.7 | WP_092653887.1 | -
IMP cyclohydrolase | H2O + IMP ⇌ 5-Formamido-1-(5-phospho-D-ribosyl)imidazole-4-carboxamide | cytosol | 3.5.4.10 | - | -
IMP dehydrogenase | H2O + IMP + NAD+ → H+ + NADH + Xanthosine 5'-phosphate | cytosol | 1.1.1.205 | WP_092654317.1 | -
GMP synthase | ATP + L-Glutamine + H2O + Xanthosine 5'-phosphate → AMP + L-Glutamate + GMP + 2 H+ + Diphosphate | cytosol | 6.3.5.2 | WP_092649225.1 | -